A KEGG organism pathway
Organism: Agreia sp. COWG (Prokaryotes > Bacteria > Actinomycetota > Agreia)
Genes are placed on KEGG's reference pathway by orthology. The organism may not use every step.

## Reaction sequence 1
1. D-Fructose 6-phosphate => D-Glucosamine 6-phosphate. L-Glutamine + D-Fructose 6-phosphate <=> L-Glutamate + D-Glucosamine 6-phosphate (R00768, EC 2.6.1.16). Catalysed by glutamine---fructose-6-phosphate transaminase (isomerizing): glmS (AGREI_2396).
2. D-Glucosamine 6-phosphate <=> alpha-D-Glucosamine 1-phosphate. alpha-D-Glucosamine 1-phosphate <=> D-Glucosamine 6-phosphate (R02060, EC 5.4.2.10). Catalysed by phosphoglucosamine mutase: glmM (AGREI_2398).
3. alpha-D-Glucosamine 1-phosphate => N-Acetyl-alpha-D-glucosamine 1-phosphate. Acetyl-CoA + alpha-D-Glucosamine 1-phosphate <=> CoA + N-Acetyl-alpha-D-glucosamine 1-phosphate (R05332, EC 2.3.1.157). Catalysed by bifunctional UDP-N-acetylglucosamine pyrophosphorylase / glucosamine-1-phosphate N-acetyltransferase: glmU (AGREI_2132).
4. N-Acetyl-alpha-D-glucosamine 1-phosphate => UDP-N-acetyl-alpha-D-glucosamine. UTP + N-Acetyl-alpha-D-glucosamine 1-phosphate <=> Diphosphate + UDP-N-acetyl-alpha-D-glucosamine (R00416, EC 2.7.7.23). Catalysed by bifunctional UDP-N-acetylglucosamine pyrophosphorylase / glucosamine-1-phosphate N-acetyltransferase: glmU.
5. UDP-N-acetyl-alpha-D-glucosamine => UDP-N-acetyl-3-(1-carboxyvinyl)-D-glucosamine. Phosphoenolpyruvate + UDP-N-acetyl-alpha-D-glucosamine <=> UDP-N-acetyl-3-(1-carboxyvinyl)-D-glucosamine + Orthophosphate (R00660, EC 2.5.1.7). Catalysed by UDP-N-acetylglucosamine 1-carboxyvinyltransferase: murA (AGREI_0941).
6. UDP-N-acetyl-3-(1-carboxyvinyl)-D-glucosamine => UDP-N-acetylmuramate. UDP-N-acetylmuramate + NAD+ <=> UDP-N-acetyl-3-(1-carboxyvinyl)-D-glucosamine + NADH + H+ (R03191, EC 1.3.1.98). Catalysed by UDP-N-acetylmuramate dehydrogenase: murB (AGREI_0412). Alternatively: UDP-N-acetylmuramate + NADP+ <=> UDP-N-acetyl-3-(1-carboxyvinyl)-D-glucosamine + NADPH + H+ (R03192, EC 1.3.1.98). Catalysed by UDP-N-acetylmuramate dehydrogenase: murB.

## Reaction sequence 2
1. alpha-D-Glucose => alpha-D-Glucose 6-phosphate. ATP + alpha-D-Glucose <=> ADP + alpha-D-Glucose 6-phosphate (R01786, EC 2.7.1.2). Catalysed by glucokinase: AGREI_1801; glucokinase: AGREI_0293, glkA (AGREI_1422), cutC (AGREI_2946). Alternatively: Polyphosphate + alpha-D-Glucose <=> Polyphosphate + alpha-D-Glucose 6-phosphate (R02189, EC 2.7.1.63). Catalysed by polyphosphate glucokinase: ppgK (AGREI_1665).
2. alpha-D-Glucose 6-phosphate <=> D-Glucose 1-phosphate. D-Glucose 1-phosphate <=> alpha-D-Glucose 6-phosphate (R00959, EC 5.4.2.2). Catalysed by phosphoglucomutase: pgm (AGREI_0266).
3. D-Glucose 1-phosphate <=> UDP-glucose. UTP + D-Glucose 1-phosphate <=> Diphosphate + UDP-glucose (R00289, EC 2.7.7.9). Catalysed by UTP--glucose-1-phosphate uridylyltransferase: gtaB (AGREI_2234).

## Reaction sequence 3
1. D-Fructose 6-phosphate <=> D-Mannose 6-phosphate. D-Mannose 6-phosphate <=> D-Fructose 6-phosphate (R00772, EC 5.3.1.8). Catalysed by mannose-6-phosphate isomerase: AGREI_0845.
2. D-Mannose 6-phosphate <=> D-Mannose 1-phosphate (R01818, EC 5.4.2.8). Catalysed by phosphomannomutase: AGREI_0795.
3. D-Mannose 1-phosphate <=> GDP-mannose. GTP + D-Mannose 1-phosphate <=> Diphosphate + GDP-mannose (R00885, EC 2.7.7.13). Catalysed by mannose-1-phosphate guanylyltransferase: AGREI_0779.

## Reaction sequence 4
1. alpha-D-Galactose => alpha-D-Galactose 1-phosphate. ATP + alpha-D-Galactose <=> ADP + alpha-D-Galactose 1-phosphate (R01092, EC 2.7.1.6). Catalysed by galactokinase: galK (AGREI_2174).
2. alpha-D-Galactose 1-phosphate <=> UDP-alpha-D-galactose. UDP-glucose + alpha-D-Galactose 1-phosphate <=> D-Glucose 1-phosphate + UDP-alpha-D-galactose (R00955, EC 2.7.7.12). Catalysed by UDPglucose--hexose-1-phosphate uridylyltransferase: galT (AGREI_2173).

## Further reactions
  UDP-glucose => UDP-glucuronate. UDP-glucose + H2O + 2 NAD+ <=> UDP-glucuronate + 2 NADH + 2 H+ (R00286, EC 1.1.1.22). Catalysed by UDPglucose 6-dehydrogenase: rkpK (AGREI_0552).
  UDP-glucose <=> UDP-alpha-D-galactose (R00291, EC 5.1.3.2). Catalysed by UDP-glucose 4-epimerase: AGREI_0828, galE (AGREI_0848).
  D-Glucosamine 6-phosphate => D-Fructose 6-phosphate. D-Glucosamine 6-phosphate + H2O <=> D-Fructose 6-phosphate + Ammonia (R00765, EC 3.5.99.6). Catalysed by glucosamine-6-phosphate deaminase: nagB (AGREI_0289), nagB (AGREI_2945).
  N-Acetyl-D-glucosamine 6-phosphate => D-Glucosamine 6-phosphate. N-Acetyl-D-glucosamine 6-phosphate + H2O <=> D-Glucosamine 6-phosphate + Acetate (R02059, EC 3.5.1.25). Catalysed by N-acetylglucosamine-6-phosphate deacetylase: agaA (AGREI_2348).
  alpha-D-Glucose 6-phosphate <=> beta-D-Fructose 6-phosphate (R02740, EC 5.3.1.9). Catalysed by glucose-6-phosphate isomerase: pgi (AGREI_3096).
  alpha-D-Glucose 6-phosphate <=> D-Fructose 6-phosphate (R13199, EC 5.3.1.9). Catalysed by glucose-6-phosphate isomerase: pgi.
  D-Glucose 1-phosphate <=> ADP-glucose. ATP + D-Glucose 1-phosphate <=> Diphosphate + ADP-glucose (R00948, EC 2.7.7.27). Catalysed by glucose-1-phosphate adenylyltransferase: glgC (AGREI_1508).
  D-Glucose 1-phosphate => dTDP-glucose. dTTP + D-Glucose 1-phosphate <=> Diphosphate + dTDP-glucose (R02328, EC 2.7.7.24). Catalysed by glucose-1-phosphate thymidylyltransferase: rffH (AGREI_0814).
  1,4-beta-D-Xylan => D-Xylose. D-Xylose + 1,4-beta-D-Xylan <=> 1,4-beta-D-Xylan + H2O (R01433, EC 3.2.1.37). Catalysed by xylan 1,4-beta-xylosidase: AGREI_0480.
  Arabinan => L-Arabinose. Arabinan + H2O <=> Arabinan + L-Arabinose (R01762, EC 3.2.1.55). Catalysed by alpha-L-arabinofuranosidase: abfA (AGREI_0676), AGREI_2820.
  D-Fructose => D-Fructose 6-phosphate. ATP + D-Fructose <=> ADP + D-Fructose 6-phosphate (R00760, EC 2.7.1.4). Catalysed by fructokinase: AGREI_0101, AGREI_3201.

This pathway is Amino sugar and nucleotide sugar metabolism - Agreia sp. COWG.
KEGG pathway agx00520
Class: Metabolism > Glycan biosynthesis and metabolism

## Modules complete in this genome
  UDP-Glc biosynthesis, Glc => UDP-Glc (M00549)
  UDP-Gal biosynthesis, Gal => UDP-Gal (M00554)
  UDP-GlcNAc biosynthesis, prokaryotes, Fru-6P => UDP-GlcNAc (M00909)
  UDP-MurNAc biosynthesis, Fru-6P => UDP-MurNAc (M00995)
  GDP-Man biosynthesis, Fru-6P => GDP-Man (M01000)
